One subsystem of MERGEMODELS (hanpo-GEM), a genome-scale metabolic model of Ogataea polymorpha: 557 reactions and 31 genes (part 4 of 5).

317. MLCL (1-16:0, 2-18:1, 4-16:1):PC (1-18:1, 2-18:1) acyltransferase, mitochondrial membrane, EC 2.3.1.23
   monolysocardiolipin (1-16:0, 2-18:1, 4-16:1) + phosphatidylcholine (1-18:1, 2-18:1) <=> cardiolipin (1-16:0, 2-18:1, 3-18:1, 4-16:1) + 1-acylglycerophosphocholine (18:1)  (mitochondrial membrane)
   Genes: Hanpo2_17521
   Note: Included by getModelFromHomology

318. CL (1-16:0, 2-18:1, 3-18:1, 4-16:1) phospholipase (1-position), mitochondrial membrane, EC 3.5.1.-
   H2O + cardiolipin (1-16:0, 2-18:1, 3-18:1, 4-16:1) => H+ + palmitate + monolysocardiolipin (2-18:1, 3-18:1, 4-16:1)  (mitochondrial membrane)
   Genes: Hanpo2_44972
   Note: Included by getModelFromHomology

319. MLCL (1-16:0, 2-18:1, 4-16:1):PC (1-16:0, 2-18:1) acyltransferase, mitochondrial membrane, EC 2.3.1.23
   monolysocardiolipin (1-16:0, 2-18:1, 4-16:1) + phosphatidylcholine (1-16:0, 2-18:1) <=> cardiolipin (1-16:0, 2-18:1, 3-18:1, 4-16:1) + 1-acylglycerophosphocholine (16:0)  (mitochondrial membrane)
   Genes: Hanpo2_17521
   Note: Included by getModelFromHomology

320. MLCL (1-16:0, 2-18:1, 4-16:1):PC (1-16:1, 2-18:1) acyltransferase, mitochondrial membrane, EC 2.3.1.23
   monolysocardiolipin (1-16:0, 2-18:1, 4-16:1) + phosphatidylcholine (1-16:1, 2-18:1) <=> cardiolipin (1-16:0, 2-18:1, 3-18:1, 4-16:1) + 1-acylglycerophosphocholine (16:1)  (mitochondrial membrane)
   Genes: Hanpo2_17521
   Note: Included by getModelFromHomology

321. MLCL (1-16:0, 2-18:1, 4-16:1):PC (1-18:0, 2-18:1) acyltransferase, mitochondrial membrane, EC 2.3.1.23
   monolysocardiolipin (1-16:0, 2-18:1, 4-16:1) + phosphatidylcholine (1-18:0, 2-18:1) <=> cardiolipin (1-16:0, 2-18:1, 3-18:1, 4-16:1) + 1-acylglycerophosphocholine (18:0)  (mitochondrial membrane)
   Genes: Hanpo2_17521
   Note: Included by getModelFromHomology

322. MLCL (1-16:0, 2-18:1, 4-18:1):PC (1-18:0, 2-16:1) acyltransferase, mitochondrial membrane, EC 2.3.1.23
   monolysocardiolipin (1-16:0, 2-18:1, 4-18:1) + phosphatidylcholine (1-18:0, 2-16:1) <=> cardiolipin (1-16:0, 2-18:1, 3-16:1, 4-18:1) + 1-acylglycerophosphocholine (18:0)  (mitochondrial membrane)
   Genes: Hanpo2_17521
   Note: Included by getModelFromHomology

323. CL (1-16:0, 2-18:1, 3-16:1, 4-18:1) phospholipase (1-position), mitochondrial membrane, EC 3.5.1.-
   H2O + cardiolipin (1-16:0, 2-18:1, 3-16:1, 4-18:1) => H+ + palmitate + monolysocardiolipin (2-18:1, 3-16:1, 4-18:1)  (mitochondrial membrane)
   Genes: Hanpo2_44972
   Note: Included by getModelFromHomology

324. MLCL (2-18:1, 3-16:1, 4-18:1):PC (1-16:1, 2-18:1) acyltransferase, mitochondrial membrane, EC 2.3.1.23
   monolysocardiolipin (2-18:1, 3-16:1, 4-18:1) + phosphatidylcholine (1-16:1, 2-18:1) <=> 1-acylglycerophosphocholine (16:1) + cardiolipin (1-18:1, 2-18:1, 3-16:1, 4-18:1)  (mitochondrial membrane)
   Genes: Hanpo2_17521
   Note: Included by getModelFromHomology

325. MLCL (2-18:1, 3-16:0, 4-18:1):PC (1-16:1, 2-18:1) acyltransferase, mitochondrial membrane, EC 2.3.1.23
   monolysocardiolipin (2-18:1, 3-16:0, 4-18:1) + phosphatidylcholine (1-16:1, 2-18:1) <=> 1-acylglycerophosphocholine (16:1) + cardiolipin (1-18:1, 2-18:1, 3-16:0, 4-18:1)  (mitochondrial membrane)
   Genes: Hanpo2_17521
   Note: Included by getModelFromHomology

326. MLCL (1-16:0, 2-16:1, 4-18:1):PC (1-16:1, 2-18:1) acyltransferase, mitochondrial membrane, EC 2.3.1.23
   monolysocardiolipin (1-16:0, 2-16:1, 4-18:1) + phosphatidylcholine (1-16:1, 2-18:1) <=> 1-acylglycerophosphocholine (16:1) + cardiolipin (1-16:0, 2-16:1, 3-18:1, 4-18:1)  (mitochondrial membrane)
   Genes: Hanpo2_17521
   Note: Included by getModelFromHomology

327. MLCL (1-16:1, 2-16:1, 4-18:1):PC (1-16:1, 2-18:1) acyltransferase, mitochondrial membrane, EC 2.3.1.23
   monolysocardiolipin (1-16:1, 2-16:1, 4-18:1) + phosphatidylcholine (1-16:1, 2-18:1) <=> 1-acylglycerophosphocholine (16:1) + cardiolipin (1-16:1, 2-16:1, 3-18:1, 4-18:1)  (mitochondrial membrane)
   Genes: Hanpo2_17521
   Note: Included by getModelFromHomology

328. MLCL (1-18:0, 2-16:1, 4-18:1):PC (1-16:1, 2-18:1) acyltransferase, mitochondrial membrane, EC 2.3.1.23
   monolysocardiolipin (1-18:0, 2-16:1, 4-18:1) + phosphatidylcholine (1-16:1, 2-18:1) <=> 1-acylglycerophosphocholine (16:1) + cardiolipin (1-18:0, 2-16:1, 3-18:1, 4-18:1)  (mitochondrial membrane)
   Genes: Hanpo2_17521
   Note: Included by getModelFromHomology

329. MLCL (1-18:1, 2-16:1, 4-18:1):PC (1-16:1, 2-18:1) acyltransferase, mitochondrial membrane, EC 2.3.1.23
   monolysocardiolipin (1-18:1, 2-16:1, 4-18:1) + phosphatidylcholine (1-16:1, 2-18:1) <=> 1-acylglycerophosphocholine (16:1) + cardiolipin (1-18:1, 2-16:1, 3-18:1, 4-18:1)  (mitochondrial membrane)
   Genes: Hanpo2_17521
   Note: Included by getModelFromHomology

330. MLCL (1-16:0, 2-18:1, 4-18:1):PC (1-16:1, 2-16:1) acyltransferase, mitochondrial membrane, EC 2.3.1.23
   monolysocardiolipin (1-16:0, 2-18:1, 4-18:1) + phosphatidylcholine (1-16:1, 2-16:1) <=> cardiolipin (1-16:0, 2-18:1, 3-16:1, 4-18:1) + 1-acylglycerophosphocholine (16:1)  (mitochondrial membrane)
   Genes: Hanpo2_17521
   Note: Included by getModelFromHomology

331. MLCL (1-16:0, 2-18:1, 4-18:1):PC (1-16:0, 2-16:1) acyltransferase, mitochondrial membrane, EC 2.3.1.23
   monolysocardiolipin (1-16:0, 2-18:1, 4-18:1) + phosphatidylcholine (1-16:0, 2-16:1) <=> cardiolipin (1-16:0, 2-18:1, 3-16:1, 4-18:1) + 1-acylglycerophosphocholine (16:0)  (mitochondrial membrane)
   Genes: Hanpo2_17521
   Note: Included by getModelFromHomology

332. MLCL (1-16:0, 2-18:1, 4-18:1):PC (1-18:1, 2-16:1) acyltransferase, mitochondrial membrane, EC 2.3.1.23
   monolysocardiolipin (1-16:0, 2-18:1, 4-18:1) + phosphatidylcholine (1-18:1, 2-16:1) <=> cardiolipin (1-16:0, 2-18:1, 3-16:1, 4-18:1) + 1-acylglycerophosphocholine (18:1)  (mitochondrial membrane)
   Genes: Hanpo2_17521
   Note: Included by getModelFromHomology

333. MLCL (1-16:0, 2-18:1, 4-18:1):PC (1-18:1, 2-18:1) acyltransferase, mitochondrial membrane, EC 2.3.1.23
   monolysocardiolipin (1-16:0, 2-18:1, 4-18:1) + phosphatidylcholine (1-18:1, 2-18:1) <=> 1-acylglycerophosphocholine (18:1) + cardiolipin (1-16:0, 2-18:1, 3-18:1, 4-18:1)  (mitochondrial membrane)
   Genes: Hanpo2_17521
   Note: Included by getModelFromHomology

334. MLCL (1-16:1, 2-18:1, 4-18:1):PC (1-18:1, 2-18:1) acyltransferase, mitochondrial membrane, EC 2.3.1.23
   monolysocardiolipin (1-16:1, 2-18:1, 4-18:1) + phosphatidylcholine (1-18:1, 2-18:1) <=> 1-acylglycerophosphocholine (18:1) + cardiolipin (1-16:1, 2-18:1, 3-18:1, 4-18:1)  (mitochondrial membrane)
   Genes: Hanpo2_17521
   Note: Included by getModelFromHomology

335. MLCL (1-16:1, 2-18:1, 4-18:1):PC (1-16:0, 2-18:1) acyltransferase, mitochondrial membrane, EC 2.3.1.23
   monolysocardiolipin (1-16:1, 2-18:1, 4-18:1) + phosphatidylcholine (1-16:0, 2-18:1) <=> 1-acylglycerophosphocholine (16:0) + cardiolipin (1-16:1, 2-18:1, 3-18:1, 4-18:1)  (mitochondrial membrane)
   Genes: Hanpo2_17521
   Note: Included by getModelFromHomology

336. MLCL (1-16:0, 2-18:1, 4-18:1):PC (1-16:0, 2-18:1) acyltransferase, mitochondrial membrane, EC 2.3.1.23
   monolysocardiolipin (1-16:0, 2-18:1, 4-18:1) + phosphatidylcholine (1-16:0, 2-18:1) <=> 1-acylglycerophosphocholine (16:0) + cardiolipin (1-16:0, 2-18:1, 3-18:1, 4-18:1)  (mitochondrial membrane)
   Genes: Hanpo2_17521
   Note: Included by getModelFromHomology

337. MLCL (1-16:0, 2-18:1, 4-18:1):PC (1-16:1, 2-18:1) acyltransferase, mitochondrial membrane, EC 2.3.1.23
   monolysocardiolipin (1-16:0, 2-18:1, 4-18:1) + phosphatidylcholine (1-16:1, 2-18:1) <=> 1-acylglycerophosphocholine (16:1) + cardiolipin (1-16:0, 2-18:1, 3-18:1, 4-18:1)  (mitochondrial membrane)
   Genes: Hanpo2_17521
   Note: Included by getModelFromHomology

338. MLCL (1-16:1, 2-18:1, 4-18:1):PC (1-16:1, 2-18:1) acyltransferase, mitochondrial membrane, EC 2.3.1.23
   monolysocardiolipin (1-16:1, 2-18:1, 4-18:1) + phosphatidylcholine (1-16:1, 2-18:1) <=> 1-acylglycerophosphocholine (16:1) + cardiolipin (1-16:1, 2-18:1, 3-18:1, 4-18:1)  (mitochondrial membrane)
   Genes: Hanpo2_17521
   Note: Included by getModelFromHomology

339. MLCL (1-16:1, 2-18:1, 4-18:1):PC (1-18:0, 2-18:1) acyltransferase, mitochondrial membrane, EC 2.3.1.23
   monolysocardiolipin (1-16:1, 2-18:1, 4-18:1) + phosphatidylcholine (1-18:0, 2-18:1) <=> 1-acylglycerophosphocholine (18:0) + cardiolipin (1-16:1, 2-18:1, 3-18:1, 4-18:1)  (mitochondrial membrane)
   Genes: Hanpo2_17521
   Note: Included by getModelFromHomology

340. MLCL (1-16:0, 2-18:1, 4-18:1):PC (1-18:0, 2-18:1) acyltransferase, mitochondrial membrane, EC 2.3.1.23
   monolysocardiolipin (1-16:0, 2-18:1, 4-18:1) + phosphatidylcholine (1-18:0, 2-18:1) <=> 1-acylglycerophosphocholine (18:0) + cardiolipin (1-16:0, 2-18:1, 3-18:1, 4-18:1)  (mitochondrial membrane)
   Genes: Hanpo2_17521
   Note: Included by getModelFromHomology

341. CL (1-16:0, 2-16:1, 3-16:0, 4-16:1) phospholipase (3-position), mitochondrial membrane, EC 3.5.1.-
   H2O + cardiolipin (1-16:0, 2-16:1, 3-16:0, 4-16:1) => H+ + palmitate + monolysocardiolipin (1-16:0, 2-16:1, 4-16:1)  (mitochondrial membrane)
   Genes: Hanpo2_44972
   Note: Included by getModelFromHomology

342. CL synthase (1-16:1, 2-16:1, 3-16:0, 4-16:1), mitochondrial membrane, EC 2.7.8.41
   CDP-diacylglycerol (1-16:1, 2-16:1) + phosphatidylglycerol (1-16:0, 2-16:1) => H+ + CMP + cardiolipin (1-16:1, 2-16:1, 3-16:0, 4-16:1)  (mitochondrial membrane)
   Genes: Hanpo2_97158
   Note: Included by getModelFromHomology

343. CL synthase (1-18:0, 2-16:1, 3-16:0, 4-16:1), mitochondrial membrane, EC 2.7.8.41
   CDP-diacylglycerol (1-18:0, 2-16:1) + phosphatidylglycerol (1-16:0, 2-16:1) => H+ + CMP + cardiolipin (1-18:0, 2-16:1, 3-16:0, 4-16:1)  (mitochondrial membrane)
   Genes: Hanpo2_97158
   Note: Included by getModelFromHomology

344. CL (1-18:0, 2-16:1, 3-16:0, 4-16:1) phospholipase (1-position), mitochondrial membrane, EC 3.5.1.-
   H2O + cardiolipin (1-18:0, 2-16:1, 3-16:0, 4-16:1) => H+ + monolysocardiolipin (2-16:1, 3-16:0, 4-16:1) + stearate  (mitochondrial membrane)
   Genes: Hanpo2_44972
   Note: Included by getModelFromHomology

345. CL (1-18:0, 2-16:1, 3-16:0, 4-16:1) phospholipase (3-position), mitochondrial membrane, EC 3.5.1.-
   H2O + cardiolipin (1-18:0, 2-16:1, 3-16:0, 4-16:1) => H+ + palmitate + monolysocardiolipin (1-18:0, 2-16:1, 4-16:1)  (mitochondrial membrane)
   Genes: Hanpo2_44972
   Note: Included by getModelFromHomology

346. CL synthase (1-18:1, 2-16:1, 3-16:0, 4-16:1), mitochondrial membrane, EC 2.7.8.41
   CDP-diacylglycerol (1-18:1, 2-16:1) + phosphatidylglycerol (1-16:0, 2-16:1) => H+ + CMP + cardiolipin (1-18:1, 2-16:1, 3-16:0, 4-16:1)  (mitochondrial membrane)
   Genes: Hanpo2_97158
   Note: Included by getModelFromHomology

347. CL synthase (1-16:0, 2-18:1, 3-16:0, 4-16:1), mitochondrial membrane, EC 2.7.8.41
   CDP-diacylglycerol (1-16:0, 2-18:1) + phosphatidylglycerol (1-16:0, 2-16:1) => H+ + CMP + cardiolipin (1-16:0, 2-18:1, 3-16:0, 4-16:1)  (mitochondrial membrane)
   Genes: Hanpo2_97158
   Note: Included by getModelFromHomology

348. CL (1-16:0, 2-18:1, 3-16:0, 4-16:1) phospholipase (1-position), mitochondrial membrane, EC 3.5.1.-
   H2O + cardiolipin (1-16:0, 2-18:1, 3-16:0, 4-16:1) => H+ + palmitate + monolysocardiolipin (2-18:1, 3-16:0, 4-16:1)  (mitochondrial membrane)
   Genes: Hanpo2_44972
   Note: Included by getModelFromHomology

349. CL (1-16:0, 2-18:1, 3-16:0, 4-16:1) phospholipase (3-position), mitochondrial membrane, EC 3.5.1.-
   H2O + cardiolipin (1-16:0, 2-18:1, 3-16:0, 4-16:1) => H+ + palmitate + monolysocardiolipin (1-16:0, 2-18:1, 4-16:1)  (mitochondrial membrane)
   Genes: Hanpo2_44972
   Note: Included by getModelFromHomology

350. CL synthase (1-16:1, 2-18:1, 3-16:0, 4-16:1), mitochondrial membrane, EC 2.7.8.41
   CDP-diacylglycerol (1-16:1, 2-18:1) + phosphatidylglycerol (1-16:0, 2-16:1) => H+ + CMP + cardiolipin (1-16:1, 2-18:1, 3-16:0, 4-16:1)  (mitochondrial membrane)
   Genes: Hanpo2_97158
   Note: Included by getModelFromHomology

351. CL synthase (1-16:0, 2-16:1, 3-16:1, 4-16:1), mitochondrial membrane, EC 2.7.8.41
   CDP-diacylglycerol (1-16:0, 2-16:1) + phosphatidylglycerol (1-16:1, 2-16:1) => H+ + CMP + cardiolipin (1-16:0, 2-16:1, 3-16:1, 4-16:1)  (mitochondrial membrane)
   Genes: Hanpo2_97158
   Note: Included by getModelFromHomology

352. CL synthase (1-16:0, 2-16:1, 3-18:0, 4-16:1), mitochondrial membrane, EC 2.7.8.41
   CDP-diacylglycerol (1-16:0, 2-16:1) + phosphatidylglycerol (1-18:0, 2-16:1) => H+ + CMP + cardiolipin (1-16:0, 2-16:1, 3-18:0, 4-16:1)  (mitochondrial membrane)
   Genes: Hanpo2_97158
   Note: Included by getModelFromHomology

353. CL (1-16:0, 2-16:1, 3-18:0, 4-16:1) phospholipase (1-position), mitochondrial membrane, EC 3.5.1.-
   H2O + cardiolipin (1-16:0, 2-16:1, 3-18:0, 4-16:1) => H+ + palmitate + monolysocardiolipin (2-16:1, 3-18:0, 4-16:1)  (mitochondrial membrane)
   Genes: Hanpo2_44972
   Note: Included by getModelFromHomology

354. CL (1-16:0, 2-16:1, 3-18:0, 4-16:1) phospholipase (3-position), mitochondrial membrane, EC 3.5.1.-
   H2O + cardiolipin (1-16:0, 2-16:1, 3-18:0, 4-16:1) => H+ + stearate + monolysocardiolipin (1-16:0, 2-16:1, 4-16:1)  (mitochondrial membrane)
   Genes: Hanpo2_44972
   Note: Included by getModelFromHomology

355. CL synthase (1-16:0, 2-16:1, 3-18:1, 4-16:1), mitochondrial membrane, EC 2.7.8.41
   CDP-diacylglycerol (1-16:0, 2-16:1) + phosphatidylglycerol (1-18:1, 2-16:1) => H+ + CMP + cardiolipin (1-16:0, 2-16:1, 3-18:1, 4-16:1)  (mitochondrial membrane)
   Genes: Hanpo2_97158
   Note: Included by getModelFromHomology

356. CL synthase (1-16:0, 2-16:1, 3-16:0, 4-18:1), mitochondrial membrane, EC 2.7.8.41
   CDP-diacylglycerol (1-16:0, 2-16:1) + phosphatidylglycerol (1-16:0, 2-18:1) => H+ + CMP + cardiolipin (1-16:0, 2-16:1, 3-16:0, 4-18:1)  (mitochondrial membrane)
   Genes: Hanpo2_97158
   Note: Included by getModelFromHomology

357. CL (1-16:0, 2-16:1, 3-16:0, 4-18:1) phospholipase (1-position), mitochondrial membrane, EC 3.5.1.-
   H2O + cardiolipin (1-16:0, 2-16:1, 3-16:0, 4-18:1) => H+ + palmitate + monolysocardiolipin (2-16:1, 3-16:0, 4-18:1)  (mitochondrial membrane)
   Genes: Hanpo2_44972
   Note: Included by getModelFromHomology

358. CL (1-16:0, 2-16:1, 3-16:0, 4-18:1) phospholipase (3-position), mitochondrial membrane, EC 3.5.1.-
   H2O + cardiolipin (1-16:0, 2-16:1, 3-16:0, 4-18:1) => H+ + palmitate + monolysocardiolipin (1-16:0, 2-16:1, 4-18:1)  (mitochondrial membrane)
   Genes: Hanpo2_44972
   Note: Included by getModelFromHomology

359. CL synthase (1-16:0, 2-16:1, 3-16:1, 4-18:1), mitochondrial membrane, EC 2.7.8.41
   CDP-diacylglycerol (1-16:0, 2-16:1) + phosphatidylglycerol (1-16:1, 2-18:1) => H+ + CMP + cardiolipin (1-16:0, 2-16:1, 3-16:1, 4-18:1)  (mitochondrial membrane)
   Genes: Hanpo2_97158
   Note: Included by getModelFromHomology

360. CDP-diacylglycerol synthase (1-16:1, 2-16:1), mitochondrial membrane, EC 2.7.7.41
   CTP + H+ + phosphatidate (1-16:1, 2-16:1) <=> diphosphate + CDP-diacylglycerol (1-16:1, 2-16:1)  (mitochondrial membrane)
   Genes: Hanpo2_80848
   Note: Included by getModelFromHomology

361. phosphatidylglycerolphosphate synthase (1-16:1, 2-16:1), mitochondrial membrane, EC 2.7.8.5
   CDP-diacylglycerol (1-16:1, 2-16:1) + glycerol 3-phosphate => H+ + CMP + 3-(3-sn-phosphatidyl)-sn-glycerol 1-phosphate (1-16:1, 2-16:1)  (mitochondrial membrane)
   Genes: Hanpo2_49985
   Note: Included by getModelFromHomology

362. PGP phosphatase (1-16:1, 2-16:1), mitochondrial membrane, EC 3.1.3.27
   3-(3-sn-phosphatidyl)-sn-glycerol 1-phosphate (1-16:1, 2-16:1) + H2O => phosphate + phosphatidylglycerol (1-16:1, 2-16:1)  (mitochondrial membrane)
   Genes: Hanpo2_16832
   Note: Included by getModelFromHomology

363. CL synthase (1-16:1, 2-16:1, 3-16:1, 4-16:1), mitochondrial membrane, EC 2.7.8.41
   CDP-diacylglycerol (1-16:1, 2-16:1) + phosphatidylglycerol (1-16:1, 2-16:1) => H+ + CMP + cardiolipin (1-16:1, 2-16:1, 3-16:1, 4-16:1)  (mitochondrial membrane)
   Genes: Hanpo2_97158
   Note: Included by getModelFromHomology

364. CL synthase (1-18:0, 2-16:1, 3-16:1, 4-16:1), mitochondrial membrane, EC 2.7.8.41
   CDP-diacylglycerol (1-18:0, 2-16:1) + phosphatidylglycerol (1-16:1, 2-16:1) => H+ + CMP + cardiolipin (1-18:0, 2-16:1, 3-16:1, 4-16:1)  (mitochondrial membrane)
   Genes: Hanpo2_97158
   Note: Included by getModelFromHomology

365. CL synthase (1-18:1, 2-16:1, 3-16:1, 4-16:1), mitochondrial membrane, EC 2.7.8.41
   CDP-diacylglycerol (1-18:1, 2-16:1) + phosphatidylglycerol (1-16:1, 2-16:1) => H+ + CMP + cardiolipin (1-18:1, 2-16:1, 3-16:1, 4-16:1)  (mitochondrial membrane)
   Genes: Hanpo2_97158
   Note: Included by getModelFromHomology

366. CL synthase (1-16:0, 2-18:1, 3-16:1, 4-16:1), mitochondrial membrane, EC 2.7.8.41
   CDP-diacylglycerol (1-16:0, 2-18:1) + phosphatidylglycerol (1-16:1, 2-16:1) => H+ + CMP + cardiolipin (1-16:0, 2-18:1, 3-16:1, 4-16:1)  (mitochondrial membrane)
   Genes: Hanpo2_97158
   Note: Included by getModelFromHomology

367. CL synthase (1-16:1, 2-18:1, 3-16:1, 4-16:1), mitochondrial membrane, EC 2.7.8.41
   CDP-diacylglycerol (1-16:1, 2-18:1) + phosphatidylglycerol (1-16:1, 2-16:1) => H+ + CMP + cardiolipin (1-16:1, 2-18:1, 3-16:1, 4-16:1)  (mitochondrial membrane)
   Genes: Hanpo2_97158
   Note: Included by getModelFromHomology

368. CL synthase (1-16:1, 2-16:1, 3-18:0, 4-16:1), mitochondrial membrane, EC 2.7.8.41
   CDP-diacylglycerol (1-16:1, 2-16:1) + phosphatidylglycerol (1-18:0, 2-16:1) => H+ + CMP + cardiolipin (1-16:1, 2-16:1, 3-18:0, 4-16:1)  (mitochondrial membrane)
   Genes: Hanpo2_97158
   Note: Included by getModelFromHomology

369. CL synthase (1-16:1, 2-16:1, 3-18:1, 4-16:1), mitochondrial membrane, EC 2.7.8.41
   CDP-diacylglycerol (1-16:1, 2-16:1) + phosphatidylglycerol (1-18:1, 2-16:1) => H+ + CMP + cardiolipin (1-16:1, 2-16:1, 3-18:1, 4-16:1)  (mitochondrial membrane)
   Genes: Hanpo2_97158
   Note: Included by getModelFromHomology

370. CL synthase (1-16:1, 2-16:1, 3-16:0, 4-18:1), mitochondrial membrane, EC 2.7.8.41
   CDP-diacylglycerol (1-16:1, 2-16:1) + phosphatidylglycerol (1-16:0, 2-18:1) => H+ + CMP + cardiolipin (1-16:1, 2-16:1, 3-16:0, 4-18:1)  (mitochondrial membrane)
   Genes: Hanpo2_97158
   Note: Included by getModelFromHomology

371. CL synthase (1-16:1, 2-16:1, 3-16:1, 4-18:1), mitochondrial membrane, EC 2.7.8.41
   CDP-diacylglycerol (1-16:1, 2-16:1) + phosphatidylglycerol (1-16:1, 2-18:1) => H+ + CMP + cardiolipin (1-16:1, 2-16:1, 3-16:1, 4-18:1)  (mitochondrial membrane)
   Genes: Hanpo2_97158
   Note: Included by getModelFromHomology

372. CDP-diacylglycerol synthase (1-18:0, 2-16:1), mitochondrial membrane, EC 2.7.7.41
   CTP + H+ + phosphatidate (1-18:0, 2-16:1) <=> diphosphate + CDP-diacylglycerol (1-18:0, 2-16:1)  (mitochondrial membrane)
   Genes: Hanpo2_80848
   Note: Included by getModelFromHomology

373. phosphatidylglycerolphosphate synthase (1-18:0, 2-16:1), mitochondrial membrane, EC 2.7.8.5
   CDP-diacylglycerol (1-18:0, 2-16:1) + glycerol 3-phosphate => H+ + CMP + 3-(3-sn-phosphatidyl)-sn-glycerol 1-phosphate (1-18:0, 2-16:1)  (mitochondrial membrane)
   Genes: Hanpo2_49985
   Note: Included by getModelFromHomology

374. PGP phosphatase (1-18:0, 2-16:1), mitochondrial membrane, EC 3.1.3.27
   3-(3-sn-phosphatidyl)-sn-glycerol 1-phosphate (1-18:0, 2-16:1) + H2O => phosphate + phosphatidylglycerol (1-18:0, 2-16:1)  (mitochondrial membrane)
   Genes: Hanpo2_16832
   Note: Included by getModelFromHomology

375. CL synthase (1-18:0, 2-16:1, 3-18:0, 4-16:1), mitochondrial membrane, EC 2.7.8.41
   CDP-diacylglycerol (1-18:0, 2-16:1) + phosphatidylglycerol (1-18:0, 2-16:1) => H+ + CMP + cardiolipin (1-18:0, 2-16:1, 3-18:0, 4-16:1)  (mitochondrial membrane)
   Genes: Hanpo2_97158
   Note: Included by getModelFromHomology

376. CL (1-18:0, 2-16:1, 3-18:0, 4-16:1) phospholipase (1-position), mitochondrial membrane, EC 3.5.1.-
   H2O + cardiolipin (1-18:0, 2-16:1, 3-18:0, 4-16:1) => H+ + monolysocardiolipin (2-16:1, 3-18:0, 4-16:1) + stearate  (mitochondrial membrane)
   Genes: Hanpo2_44972
   Note: Included by getModelFromHomology

377. CL (1-18:0, 2-16:1, 3-18:0, 4-16:1) phospholipase (3-position), mitochondrial membrane, EC 3.5.1.-
   H2O + cardiolipin (1-18:0, 2-16:1, 3-18:0, 4-16:1) => H+ + stearate + monolysocardiolipin (1-18:0, 2-16:1, 4-16:1)  (mitochondrial membrane)
   Genes: Hanpo2_44972
   Note: Included by getModelFromHomology

378. CL synthase (1-18:1, 2-16:1, 3-18:0, 4-16:1), mitochondrial membrane, EC 2.7.8.41
   CDP-diacylglycerol (1-18:1, 2-16:1) + phosphatidylglycerol (1-18:0, 2-16:1) => H+ + CMP + cardiolipin (1-18:1, 2-16:1, 3-18:0, 4-16:1)  (mitochondrial membrane)
   Genes: Hanpo2_97158
   Note: Included by getModelFromHomology

379. CL synthase (1-16:0, 2-18:1, 3-18:0, 4-16:1), mitochondrial membrane, EC 2.7.8.41
   CDP-diacylglycerol (1-16:0, 2-18:1) + phosphatidylglycerol (1-18:0, 2-16:1) => H+ + CMP + cardiolipin (1-16:0, 2-18:1, 3-18:0, 4-16:1)  (mitochondrial membrane)
   Genes: Hanpo2_97158
   Note: Included by getModelFromHomology

380. CL (1-16:0, 2-18:1, 3-18:0, 4-16:1) phospholipase (1-position), mitochondrial membrane, EC 3.5.1.-
   H2O + cardiolipin (1-16:0, 2-18:1, 3-18:0, 4-16:1) => H+ + palmitate + monolysocardiolipin (2-18:1, 3-18:0, 4-16:1)  (mitochondrial membrane)
   Genes: Hanpo2_44972
   Note: Included by getModelFromHomology

381. CL (1-16:0, 2-18:1, 3-18:0, 4-16:1) phospholipase (3-position), mitochondrial membrane, EC 3.5.1.-
   H2O + cardiolipin (1-16:0, 2-18:1, 3-18:0, 4-16:1) => H+ + stearate + monolysocardiolipin (1-16:0, 2-18:1, 4-16:1)  (mitochondrial membrane)
   Genes: Hanpo2_44972
   Note: Included by getModelFromHomology

382. CL synthase (1-16:1, 2-18:1, 3-18:0, 4-16:1), mitochondrial membrane, EC 2.7.8.41
   CDP-diacylglycerol (1-16:1, 2-18:1) + phosphatidylglycerol (1-18:0, 2-16:1) => H+ + CMP + cardiolipin (1-16:1, 2-18:1, 3-18:0, 4-16:1)  (mitochondrial membrane)
   Genes: Hanpo2_97158
   Note: Included by getModelFromHomology

383. CL synthase (1-18:0, 2-16:1, 3-18:1, 4-16:1), mitochondrial membrane, EC 2.7.8.41
   CDP-diacylglycerol (1-18:0, 2-16:1) + phosphatidylglycerol (1-18:1, 2-16:1) => H+ + CMP + cardiolipin (1-18:0, 2-16:1, 3-18:1, 4-16:1)  (mitochondrial membrane)
   Genes: Hanpo2_97158
   Note: Included by getModelFromHomology

384. CL synthase (1-18:0, 2-16:1, 3-16:0, 4-18:1), mitochondrial membrane, EC 2.7.8.41
   CDP-diacylglycerol (1-18:0, 2-16:1) + phosphatidylglycerol (1-16:0, 2-18:1) => H+ + CMP + cardiolipin (1-18:0, 2-16:1, 3-16:0, 4-18:1)  (mitochondrial membrane)
   Genes: Hanpo2_97158
   Note: Included by getModelFromHomology

385. CL (1-18:0, 2-16:1, 3-16:0, 4-18:1) phospholipase (1-position), mitochondrial membrane, EC 3.5.1.-
   H2O + cardiolipin (1-18:0, 2-16:1, 3-16:0, 4-18:1) => H+ + monolysocardiolipin (2-16:1, 3-16:0, 4-18:1) + stearate  (mitochondrial membrane)
   Genes: Hanpo2_44972
   Note: Included by getModelFromHomology

386. CL (1-18:0, 2-16:1, 3-16:0, 4-18:1) phospholipase (3-position), mitochondrial membrane, EC 3.5.1.-
   H2O + cardiolipin (1-18:0, 2-16:1, 3-16:0, 4-18:1) => H+ + palmitate + monolysocardiolipin (1-18:0, 2-16:1, 4-18:1)  (mitochondrial membrane)
   Genes: Hanpo2_44972
   Note: Included by getModelFromHomology

387. CL synthase (1-18:0, 2-16:1, 3-16:1, 4-18:1), mitochondrial membrane, EC 2.7.8.41
   CDP-diacylglycerol (1-18:0, 2-16:1) + phosphatidylglycerol (1-16:1, 2-18:1) => H+ + CMP + cardiolipin (1-18:0, 2-16:1, 3-16:1, 4-18:1)  (mitochondrial membrane)
   Genes: Hanpo2_97158
   Note: Included by getModelFromHomology

388. CDP-diacylglycerol synthase (1-18:1, 2-16:1), mitochondrial membrane, EC 2.7.7.41
   CTP + H+ + phosphatidate (1-18:1, 2-16:1) <=> diphosphate + CDP-diacylglycerol (1-18:1, 2-16:1)  (mitochondrial membrane)
   Genes: Hanpo2_80848
   Note: Included by getModelFromHomology

389. phosphatidylglycerolphosphate synthase (1-18:1, 2-16:1), mitochondrial membrane, EC 2.7.8.5
   CDP-diacylglycerol (1-18:1, 2-16:1) + glycerol 3-phosphate => H+ + CMP + 3-(3-sn-phosphatidyl)-sn-glycerol 1-phosphate (1-18:1, 2-16:1)  (mitochondrial membrane)
   Genes: Hanpo2_49985
   Note: Included by getModelFromHomology

390. PGP phosphatase (1-18:1, 2-16:1), mitochondrial membrane, EC 3.1.3.27
   3-(3-sn-phosphatidyl)-sn-glycerol 1-phosphate (1-18:1, 2-16:1) + H2O => phosphate + phosphatidylglycerol (1-18:1, 2-16:1)  (mitochondrial membrane)
   Genes: Hanpo2_16832
   Note: Included by getModelFromHomology

391. CL synthase (1-18:1, 2-16:1, 3-18:1, 4-16:1), mitochondrial membrane, EC 2.7.8.41
   CDP-diacylglycerol (1-18:1, 2-16:1) + phosphatidylglycerol (1-18:1, 2-16:1) => H+ + CMP + cardiolipin (1-18:1, 2-16:1, 3-18:1, 4-16:1)  (mitochondrial membrane)
   Genes: Hanpo2_97158
   Note: Included by getModelFromHomology

392. CL synthase (1-16:0, 2-18:1, 3-18:1, 4-16:1), mitochondrial membrane, EC 2.7.8.41
   CDP-diacylglycerol (1-16:0, 2-18:1) + phosphatidylglycerol (1-18:1, 2-16:1) => H+ + CMP + cardiolipin (1-16:0, 2-18:1, 3-18:1, 4-16:1)  (mitochondrial membrane)
   Genes: Hanpo2_97158
   Note: Included by getModelFromHomology

393. CL synthase (1-16:1, 2-18:1, 3-18:1, 4-16:1), mitochondrial membrane, EC 2.7.8.41
   CDP-diacylglycerol (1-16:1, 2-18:1) + phosphatidylglycerol (1-18:1, 2-16:1) => H+ + CMP + cardiolipin (1-16:1, 2-18:1, 3-18:1, 4-16:1)  (mitochondrial membrane)
   Genes: Hanpo2_97158
   Note: Included by getModelFromHomology

394. CL synthase (1-18:1, 2-16:1, 3-16:0, 4-18:1), mitochondrial membrane, EC 2.7.8.41
   CDP-diacylglycerol (1-18:1, 2-16:1) + phosphatidylglycerol (1-16:0, 2-18:1) => H+ + CMP + cardiolipin (1-18:1, 2-16:1, 3-16:0, 4-18:1)  (mitochondrial membrane)
   Genes: Hanpo2_97158
   Note: Included by getModelFromHomology

395. CL synthase (1-18:1, 2-16:1, 3-16:1, 4-18:1), mitochondrial membrane, EC 2.7.8.41
   CDP-diacylglycerol (1-18:1, 2-16:1) + phosphatidylglycerol (1-16:1, 2-18:1) => H+ + CMP + cardiolipin (1-18:1, 2-16:1, 3-16:1, 4-18:1)  (mitochondrial membrane)
   Genes: Hanpo2_97158
   Note: Included by getModelFromHomology

396. CDP-diacylglycerol synthase (1-16:0, 2-18:1), mitochondrial membrane, EC 2.7.7.41
   CTP + H+ + phosphatidate (1-16:0, 2-18:1) <=> diphosphate + CDP-diacylglycerol (1-16:0, 2-18:1)  (mitochondrial membrane)
   Genes: Hanpo2_80848
   Note: Included by getModelFromHomology

397. phosphatidylglycerolphosphate synthase (1-16:0, 2-18:1), mitochondrial membrane, EC 2.7.8.5
   CDP-diacylglycerol (1-16:0, 2-18:1) + glycerol 3-phosphate => H+ + CMP + 3-(3-sn-phosphatidyl)-sn-glycerol 1-phosphate (1-16:0, 2-18:1)  (mitochondrial membrane)
   Genes: Hanpo2_49985
   Note: Included by getModelFromHomology

398. PGP phosphatase (1-16:0, 2-18:1), mitochondrial membrane, EC 3.1.3.27
   3-(3-sn-phosphatidyl)-sn-glycerol 1-phosphate (1-16:0, 2-18:1) + H2O => phosphate + phosphatidylglycerol (1-16:0, 2-18:1)  (mitochondrial membrane)
   Genes: Hanpo2_16832
   Note: Included by getModelFromHomology

399. CL synthase (1-16:0, 2-18:1, 3-16:0, 4-18:1), mitochondrial membrane, EC 2.7.8.41
   CDP-diacylglycerol (1-16:0, 2-18:1) + phosphatidylglycerol (1-16:0, 2-18:1) => H+ + CMP + cardiolipin (1-16:0, 2-18:1, 3-16:0, 4-18:1)  (mitochondrial membrane)
   Genes: Hanpo2_97158
   Note: Included by getModelFromHomology

400. CL (1-16:0, 2-18:1, 3-16:0, 4-18:1) phospholipase (1-position), mitochondrial membrane, EC 3.5.1.-
   H2O + cardiolipin (1-16:0, 2-18:1, 3-16:0, 4-18:1) => H+ + palmitate + monolysocardiolipin (2-18:1, 3-16:0, 4-18:1)  (mitochondrial membrane)
   Genes: Hanpo2_44972
   Note: Included by getModelFromHomology

401. CL (1-16:0, 2-18:1, 3-16:0, 4-18:1) phospholipase (3-position), mitochondrial membrane, EC 3.5.1.-
   H2O + cardiolipin (1-16:0, 2-18:1, 3-16:0, 4-18:1) => H+ + palmitate + monolysocardiolipin (1-16:0, 2-18:1, 4-18:1)  (mitochondrial membrane)
   Genes: Hanpo2_44972
   Note: Included by getModelFromHomology

402. CL synthase (1-16:1, 2-18:1, 3-16:0, 4-18:1), mitochondrial membrane, EC 2.7.8.41
   CDP-diacylglycerol (1-16:1, 2-18:1) + phosphatidylglycerol (1-16:0, 2-18:1) => H+ + CMP + cardiolipin (1-16:1, 2-18:1, 3-16:0, 4-18:1)  (mitochondrial membrane)
   Genes: Hanpo2_97158
   Note: Included by getModelFromHomology

403. CL synthase (1-16:0, 2-18:1, 3-16:1, 4-18:1), mitochondrial membrane, EC 2.7.8.41
   CDP-diacylglycerol (1-16:0, 2-18:1) + phosphatidylglycerol (1-16:1, 2-18:1) => H+ + CMP + cardiolipin (1-16:0, 2-18:1, 3-16:1, 4-18:1)  (mitochondrial membrane)
   Genes: Hanpo2_97158
   Note: Included by getModelFromHomology

404. CDP-diacylglycerol synthase (1-16:1, 2-18:1), mitochondrial membrane, EC 2.7.7.41
   CTP + H+ + phosphatidate (1-16:1, 2-18:1) <=> diphosphate + CDP-diacylglycerol (1-16:1, 2-18:1)  (mitochondrial membrane)
   Genes: Hanpo2_80848
   Note: Included by getModelFromHomology

405. phosphatidylglycerolphosphate synthase (1-16:1, 2-18:1), mitochondrial membrane, EC 2.7.8.5
   CDP-diacylglycerol (1-16:1, 2-18:1) + glycerol 3-phosphate => H+ + CMP + 3-(3-sn-phosphatidyl)-sn-glycerol 1-phosphate (1-16:1, 2-18:1)  (mitochondrial membrane)
   Genes: Hanpo2_49985
   Note: Included by getModelFromHomology

406. PGP phosphatase (1-16:1, 2-18:1), mitochondrial membrane, EC 3.1.3.27
   3-(3-sn-phosphatidyl)-sn-glycerol 1-phosphate (1-16:1, 2-18:1) + H2O => phosphate + phosphatidylglycerol (1-16:1, 2-18:1)  (mitochondrial membrane)
   Genes: Hanpo2_16832
   Note: Included by getModelFromHomology

407. CL synthase (1-16:1, 2-18:1, 3-16:1, 4-18:1), mitochondrial membrane, EC 2.7.8.41
   CDP-diacylglycerol (1-16:1, 2-18:1) + phosphatidylglycerol (1-16:1, 2-18:1) => H+ + CMP + cardiolipin (1-16:1, 2-18:1, 3-16:1, 4-18:1)  (mitochondrial membrane)
   Genes: Hanpo2_97158
   Note: Included by getModelFromHomology

408. PS decarboxylase (1-16:0, 2-16:1), mitochondrial membrane, EC 4.1.1.65
   H+ + phosphatidyl-L-serine (1-16:0, 2-16:1) => CO2 + phosphatidylethanolamine (1-16:0, 2-16:1)  (mitochondrial membrane)
   Genes: Hanpo2_15833
   Note: Included by getModelFromHomology

409. PS decarboxylase (1-16:1, 2-16:1), mitochondrial membrane, EC 4.1.1.65
   H+ + phosphatidyl-L-serine (1-16:1, 2-16:1) => CO2 + phosphatidylethanolamine (1-16:1, 2-16:1)  (mitochondrial membrane)
   Genes: Hanpo2_15833
   Note: Included by getModelFromHomology

410. PS decarboxylase (1-18:0, 2-16:1), mitochondrial membrane, EC 4.1.1.65
   H+ + phosphatidyl-L-serine (1-18:0, 2-16:1) => CO2 + phosphatidylethanolamine (1-18:0, 2-16:1)  (mitochondrial membrane)
   Genes: Hanpo2_15833
   Note: Included by getModelFromHomology

411. PS decarboxylase (1-18:1, 2-16:1), mitochondrial membrane, EC 4.1.1.65
   H+ + phosphatidyl-L-serine (1-18:1, 2-16:1) => CO2 + phosphatidylethanolamine (1-18:1, 2-16:1)  (mitochondrial membrane)
   Genes: Hanpo2_15833
   Note: Included by getModelFromHomology

412. PS decarboxylase (1-16:0, 2-18:1), mitochondrial membrane, EC 4.1.1.65
   H+ + phosphatidyl-L-serine (1-16:0, 2-18:1) => CO2 + phosphatidylethanolamine (1-16:0, 2-18:1)  (mitochondrial membrane)
   Genes: Hanpo2_15833
   Note: Included by getModelFromHomology

413. PS decarboxylase (1-16:1, 2-18:1), mitochondrial membrane, EC 4.1.1.65
   H+ + phosphatidyl-L-serine (1-16:1, 2-18:1) => CO2 + phosphatidylethanolamine (1-16:1, 2-18:1)  (mitochondrial membrane)
   Genes: Hanpo2_15833
   Note: Included by getModelFromHomology

414. PS decarboxylase (1-18:0, 2-18:1), mitochondrial membrane, EC 4.1.1.65
   H+ + phosphatidyl-L-serine (1-18:0, 2-18:1) => CO2 + phosphatidylethanolamine (1-18:0, 2-18:1)  (mitochondrial membrane)
   Genes: Hanpo2_15833
   Note: Included by getModelFromHomology

415. PS decarboxylase (1-18:1, 2-18:1), mitochondrial membrane, EC 4.1.1.65
   H+ + phosphatidyl-L-serine (1-18:1, 2-18:1) => CO2 + phosphatidylethanolamine (1-18:1, 2-18:1)  (mitochondrial membrane)
   Genes: Hanpo2_15833
   Note: Included by getModelFromHomology

416. PS decarboxylase (1-16:0, 2-16:1), Golgi membrane, EC 4.1.1.65
   phosphatidyl-L-serine (1-16:0, 2-16:1) + H+ => CO2 + phosphatidylethanolamine (1-16:0, 2-16:1)  (Golgi membrane)
   Genes: Hanpo2_80959
   Note: Included by getModelFromHomology

417. PS decarboxylase (1-16:1, 2-16:1), Golgi membrane, EC 4.1.1.65
   H+ + phosphatidyl-L-serine (1-16:1, 2-16:1) => CO2 + phosphatidylethanolamine (1-16:1, 2-16:1)  (Golgi membrane)
   Genes: Hanpo2_80959
   Note: Included by getModelFromHomology

418. PS decarboxylase (1-18:0, 2-16:1), Golgi membrane, EC 4.1.1.65
   H+ + phosphatidyl-L-serine (1-18:0, 2-16:1) => CO2 + phosphatidylethanolamine (1-18:0, 2-16:1)  (Golgi membrane)
   Genes: Hanpo2_80959
   Note: Included by getModelFromHomology

419. PS decarboxylase (1-18:1, 2-16:1), Golgi membrane, EC 4.1.1.65
   H+ + phosphatidyl-L-serine (1-18:1, 2-16:1) => CO2 + phosphatidylethanolamine (1-18:1, 2-16:1)  (Golgi membrane)
   Genes: Hanpo2_80959
   Note: Included by getModelFromHomology

420. PS decarboxylase (1-16:0, 2-18:1), Golgi membrane, EC 4.1.1.65
   H+ + phosphatidyl-L-serine (1-16:0, 2-18:1) => CO2 + phosphatidylethanolamine (1-16:0, 2-18:1)  (Golgi membrane)
   Genes: Hanpo2_80959
   Note: Included by getModelFromHomology

421. PS decarboxylase (1-16:1, 2-18:1), Golgi membrane, EC 4.1.1.65
   H+ + phosphatidyl-L-serine (1-16:1, 2-18:1) => CO2 + phosphatidylethanolamine (1-16:1, 2-18:1)  (Golgi membrane)
   Genes: Hanpo2_80959
   Note: Included by getModelFromHomology

422. PS decarboxylase (1-18:0, 2-18:1), Golgi membrane, EC 4.1.1.65
   H+ + phosphatidyl-L-serine (1-18:0, 2-18:1) => CO2 + phosphatidylethanolamine (1-18:0, 2-18:1)  (Golgi membrane)
   Genes: Hanpo2_80959
   Note: Included by getModelFromHomology

423. PS decarboxylase (1-18:1, 2-18:1), Golgi membrane, EC 4.1.1.65
   H+ + phosphatidyl-L-serine (1-18:1, 2-18:1) => CO2 + phosphatidylethanolamine (1-18:1, 2-18:1)  (Golgi membrane)
   Genes: Hanpo2_80959
   Note: Included by getModelFromHomology

424. PS decarboxylase (1-16:0, 2-16:1), vacuolar membrane, EC 4.1.1.65
   phosphatidyl-L-serine (1-16:0, 2-16:1) + H+ => CO2 + phosphatidylethanolamine (1-16:0, 2-16:1)  (vacuolar membrane)
   Genes: Hanpo2_80959
   Note: Included by getModelFromHomology

425. PS decarboxylase (1-16:1, 2-16:1), vacuolar membrane, EC 4.1.1.65
   H+ + phosphatidyl-L-serine (1-16:1, 2-16:1) => CO2 + phosphatidylethanolamine (1-16:1, 2-16:1)  (vacuolar membrane)
   Genes: Hanpo2_80959
   Note: Included by getModelFromHomology

426. PS decarboxylase (1-18:0, 2-16:1), vacuolar membrane, EC 4.1.1.65
   H+ + phosphatidyl-L-serine (1-18:0, 2-16:1) => CO2 + phosphatidylethanolamine (1-18:0, 2-16:1)  (vacuolar membrane)
   Genes: Hanpo2_80959
   Note: Included by getModelFromHomology

427. PS decarboxylase (1-18:1, 2-16:1), vacuolar membrane, EC 4.1.1.65
   H+ + phosphatidyl-L-serine (1-18:1, 2-16:1) => CO2 + phosphatidylethanolamine (1-18:1, 2-16:1)  (vacuolar membrane)
   Genes: Hanpo2_80959
   Note: Included by getModelFromHomology

428. PS decarboxylase (1-16:0, 2-18:1), vacuolar membrane, EC 4.1.1.65
   H+ + phosphatidyl-L-serine (1-16:0, 2-18:1) => CO2 + phosphatidylethanolamine (1-16:0, 2-18:1)  (vacuolar membrane)
   Genes: Hanpo2_80959
   Note: Included by getModelFromHomology

429. PS decarboxylase (1-16:1, 2-18:1), vacuolar membrane, EC 4.1.1.65
   H+ + phosphatidyl-L-serine (1-16:1, 2-18:1) => CO2 + phosphatidylethanolamine (1-16:1, 2-18:1)  (vacuolar membrane)
   Genes: Hanpo2_80959
   Note: Included by getModelFromHomology

Subsystem: Glycerophospholipid metabolism